Organism: Capnocytophaga cynodegmi. Proteins placed by automatic annotation (unreviewed entries).

Sub-pathway: L-tryptophan from chorismate
Step 3 of 5: phosphoribosylanthranilate isomerase (EC 5.3.1.24). Genes: trpF (CCYN2B_250017, A0A0B7HBT6)
  N-(5-phospho-beta-D-ribosyl)anthranilate = 1-(2-carboxyphenylamino)-1-deoxy-D-ribulose 5-phosphate [RHEA:21540]
Step 4 of 5: indole-3-glycerol-phosphate synthase (EC 4.1.1.48). Genes: trpC (CCYN2B_250016, A0A0B7HBS9)
  1-(2-carboxyphenylamino)-1-deoxy-D-ribulose 5-phosphate + H(+) = (1S,2R)-1-C-(indol-3-yl)glycerol 3-phosphate + CO2 + H2O [RHEA:23476]
Step 5 of 5: tryptophan synthase (EC 4.2.1.20). Genes: trpB (CCYN2B_120053, A0A0B7GZM5), trpA (CCYN2B_250019, A0A0B7HAS0), trpB (CCYN2B_250018, A0A0B7HBU2)
  (1S,2R)-1-C-(indol-3-yl)glycerol 3-phosphate + L-serine = D-glyceraldehyde 3-phosphate + L-tryptophan + H2O [RHEA:10532]

Pathway: L-tryptophan biosynthesis (amino-acid biosynthesis) in Capnocytophaga cynodegmi.
